# Glyoxylate and dicarboxylate metabolism - Aquidulcibacter paucihalophilus
KEGG pathway apah00630
Organism: Aquidulcibacter paucihalophilus (Prokaryotes > Bacteria > Alphaproteobacteria > Aquidulcibacter)
Derived from the reference map by orthology, which does not show that the pathway is active here.
Class: Metabolism > Carbohydrate metabolism

[Glyoxylate cycle (module M00012, complete in this genome)]
1) Acetyl-CoA + Oxaloacetate <=> Citrate. Citrate + CoA <=> Acetyl-CoA + H2O + Oxaloacetate (R00351, EC 2.3.3.1). Catalysed by citrate synthase: gltA (KB221_06925), KB221_14460.
2) Citrate <=> cis-Aconitate. Citrate <=> cis-Aconitate + H2O (R01325, EC 4.2.1.3). Catalysed by aconitate hydratase A / 2-methylisocitrate dehydratase: acnA (KB221_01955).
3) cis-Aconitate <=> Isocitrate. Isocitrate <=> cis-Aconitate + H2O (R01900, EC 4.2.1.3). Catalysed by aconitate hydratase A / 2-methylisocitrate dehydratase: acnA.
4) Isocitrate => Glyoxylate. Isocitrate <=> Succinate + Glyoxylate (R00479, EC 4.1.3.1). Catalysed by isocitrate/methylisocitrate lyase: aceA (KB221_10345).
5) Acetyl-CoA + Glyoxylate <=> (S)-Malate. (S)-Malate + CoA <=> Acetyl-CoA + H2O + Glyoxylate (R00472, EC 2.3.3.9). Catalysed by malate synthase: KB221_03930.
6) (S)-Malate <=> Oxaloacetate. (S)-Malate + NAD+ <=> Oxaloacetate + NADH + H+ (R00342, EC 1.1.1.37). Catalysed by malate dehydrogenase: mdh (KB221_00700).

[Propanoyl-CoA metabolism, propanoyl-CoA => succinyl-CoA (module M00741, complete in this genome)]
1) Propanoyl-CoA => (S)-Methylmalonyl-CoA. ATP + Propanoyl-CoA + HCO3- <=> ADP + Orthophosphate + (S)-Methylmalonyl-CoA (R01859, EC 6.4.1.3). Catalysed by propionyl-CoA carboxylase alpha subunit: KB221_11255; propionyl-CoA carboxylase beta subunit: KB221_10790.
2) (S)-Methylmalonyl-CoA => (R)-Methylmalonyl-CoA. (R)-Methylmalonyl-CoA <=> (S)-Methylmalonyl-CoA (R02765, EC 5.1.99.1). Catalysed by methylmalonyl-CoA/ethylmalonyl-CoA epimerase: mce (KB221_08785).
3) (R)-Methylmalonyl-CoA <=> Succinyl-CoA (R00833, EC 5.4.99.2). Catalysed by methylmalonyl-CoA mutase: KB221_00145, scpA (KB221_00150).

[Ethylmalonyl pathway (module M00373, partly present)]
1) Acetyl-CoA => Acetoacetyl-CoA. 2 Acetyl-CoA <=> CoA + Acetoacetyl-CoA (R00238, EC 2.3.1.9). Catalysed by acetyl-CoA C-acetyltransferase: KB221_03105, KB221_12255, KB221_14635.
2) Acetoacetyl-CoA => (R)-3-Hydroxybutanoyl-CoA. (R)-3-Hydroxybutanoyl-CoA + NADP+ <=> Acetoacetyl-CoA + NADPH + H+ (R01977, EC 1.1.1.36). Catalysed by acetoacetyl-CoA reductase: phbB (KB221_14085).
3) (R)-3-Hydroxybutanoyl-CoA => Crotonoyl-CoA. (R)-3-Hydroxybutanoyl-CoA <=> Crotonoyl-CoA + H2O (R03027, EC 4.2.1.55). Catalysed by 3-hydroxybutyryl-CoA dehydratase: KB221_05155.
4) Crotonoyl-CoA => (2S)-Ethylmalonyl-CoA. Reaction R09291. No gene is listed for this step.
5) (2S)-Ethylmalonyl-CoA <=> (2R)-Ethylmalonyl-CoA (R09979, EC 5.1.99.1). Catalysed by methylmalonyl-CoA/ethylmalonyl-CoA epimerase: mce.
6) (2R)-Ethylmalonyl-CoA => (2S)-Methylsuccinyl-CoA. Reaction R09292. No gene is listed for this step.
7) (2S)-Methylsuccinyl-CoA => 2-Methylfumaryl-CoA. Reaction R09293. No gene is listed for this step.
8) 2-Methylfumaryl-CoA => L-erythro-3-Methylmalyl-CoA. Reaction R05076. No gene is listed for this step.
9) L-erythro-3-Methylmalyl-CoA => Propanoyl-CoA + Glyoxylate. Reaction R00934. No gene is listed for this step.
10) Glyoxylate <=> L-Malyl-CoA. Reaction R00473. No gene is listed for this step.
11) L-Malyl-CoA => (S)-Malate. Reaction R10612. No gene is listed for this step.
12) From the product of step 9: Propanoyl-CoA => (S)-Methylmalonyl-CoA. Reaction R01859 (KB221_11255, KB221_10790), as in step 1 of module M00741.
13) (S)-Methylmalonyl-CoA => (R)-Methylmalonyl-CoA. Reaction R02765 (mce), as in step 2 of module M00741.
14) (R)-Methylmalonyl-CoA => Succinyl-CoA. Reaction R00833 (KB221_00145, scpA), as in step 3 of module M00741.

[Further reactions]
  2-Phosphoglycolate => Glycolate. 2-Phosphoglycolate + H2O <=> Glycolate + Orthophosphate (R01334, EC 3.1.3.18). Catalysed by phosphoglycolate phosphatase: KB221_01755, KB221_06510, KB221_10815.
  Glycine => L-Serine. 5,10-Methylenetetrahydrofolate + Glycine + H2O <=> Tetrahydrofolate + L-Serine (R00945, EC 2.1.2.1). Catalysed by glycine hydroxymethyltransferase: glyA (KB221_07620).
  Hydroxypyruvate => D-Glycerate. D-Glycerate + NAD+ <=> Hydroxypyruvate + NADH + H+ (R01388, EC 1.1.1.26). Catalysed by glyoxylate reductase: KB221_00905.
  D-Glycerate => 3-Phospho-D-glycerate. ATP + D-Glycerate <=> ADP + 3-Phospho-D-glycerate (R01514, EC 2.7.1.31). Catalysed by D-glycerate 3-kinase: KB221_00790.
  Glycine => Ammonia. Glycine + Tetrahydrofolate + NAD+ <=> 5,10-Methylenetetrahydrofolate + Ammonia + CO2 + NADH + H+ (R01221, EC 1.4.1.27). Catalysed by glycine cleavage system P protein (glycine dehydrogenase) subunit 1: gcvPA (KB221_12770); glycine cleavage system P protein (glycine dehydrogenase) subunit 2: gcvPB (KB221_12775); dihydrolipoyl dehydrogenase: lpdA (KB221_02035), lpdA (KB221_03025), lpdA (KB221_09415); glycine cleavage system T protein (aminomethyltransferase): gcvT (KB221_12760); glycine cleavage system H protein: gcvH (KB221_12765).
  Glycolate <=> Glyoxylate. Glycolate + NAD+ <=> Glyoxylate + NADH + H+ (R00717, EC 1.1.1.26). Catalysed by glyoxylate reductase: KB221_00905.
  L-Glutamate => L-Glutamine. ATP + L-Glutamate + Ammonia <=> ADP + Orthophosphate + L-Glutamine (R00253, EC 6.3.1.2). Catalysed by glutamine synthetase: glnA (KB221_09365).
  Acetate => Acetyl-CoA. ATP + Acetate + CoA <=> AMP + Diphosphate + Acetyl-CoA (R00235, EC 6.2.1.1). Catalysed by acetyl-CoA synthetase: acs (KB221_03555), acsA (KB221_08395).
  4-Hydroxy-2-oxoglutarate <=> Pyruvate + Glyoxylate (R00470, EC 4.1.3.42). Catalysed by 2-dehydro-3-deoxyphosphogluconate aldolase / (4S)-4-hydroxy-2-oxoglutarate aldolase: KB221_03185.

[Modules complete in this genome]
  Glyoxylate cycle (M00012)
  Propanoyl-CoA metabolism, propanoyl-CoA => succinyl-CoA (M00741)
  Glycine cleavage system (M00621)
